A KEGG organism pathway
Organism: Ictidomys tridecemlineatus (thirteen-lined ground squirrel) (Eukaryotes > Animals > Mammals > Rodents)
Projected from a reference pathway through KEGG orthologs, so not all of it need apply to this organism.

## Interactions and regulation (reference wiring, genes placed by orthology)
Ptch1 inhibits Smo.
Smurf1/Smurf2 activates Ptch1.
Stk36 inhibits Sufu.
Grk6/Grk5 activates Smo by phosphorylation.
Prkaca/Prkacb activates Smo by phosphorylation.
Csnk1a1 group (Csnk1a1, Csnk1g2, Csnk1g1, Csnk1g3, Csnk1e, 101957545 [CSNK1A]) activates Smo by phosphorylation.

## Genes
Gsk3b (101976552): glycogen synthase kinase-3 beta isoform X1 [K03083; EC 2.7.11.26]
Skp1 (101967226): S-phase kinase-associated protein 1 isoform X1 [K03094]
101967492: S-phase kinase-associated protein 1 [K03094]
Cul1 (101968536): cullin-1 [K03347]
Fbxw11 (101954374): F-box/WD repeat-containing protein 11 isoform X4 [K03362]
Btrc (101957740): F-box/WD repeat-containing protein 1A isoform X1 [K03362]
Rbx1 (101957126): E3 ubiquitin-protein ligase RBX1 isoform X2 [K03868; EC 2.3.2.32]
101970285: E3 ubiquitin-protein ligase RBX1 [K03868; EC 2.3.2.32]
Cul3 (101957155): cullin-3 isoform X1 [K03869]
Prkaca (101963269): cAMP-dependent protein kinase catalytic subunit alpha [K04345; EC 2.7.11.11]
Prkacb (101967689): cAMP-dependent protein kinase catalytic subunit beta isoform X1 [K04345; EC 2.7.11.11]
Bmp4 (101967332): bone morphogenetic protein 4 isoform X1 [K04662]
Smurf1 (101965503): E3 ubiquitin-protein ligase SMURF1 isoform X2 [K04678; EC 2.3.2.26]
Smurf2 (101969882): E3 ubiquitin-protein ligase SMURF2 isoform X1 [K04678; EC 2.3.2.26]
Ptch1 (101970388): patched 1 [K06225]
Smo (101965259): smoothened [K06226]
Stk36 (101962311): (RefSeq) serine/threonine-protein kinase 36 isoform X2 [K06228; EC 2.7.11.1]
Sufu (101971929): suppressor of fused [K06229]
Grk6 (101967687): G protein-coupled receptor kinase 6 isoform X1 [K08291; EC 2.7.11.16]
Grk5 (101976232): G protein-coupled receptor kinase 5 [K08291; EC 2.7.11.16]
101957545: LOW QUALITY PROTEIN: casein kinase I-like [K08957; EC 2.7.11.1]
Csnk1a1 (101967094): casein kinase I isoform X1 [K08957; EC 2.7.11.1]
Csnk1g2 (101957547): (RefSeq) casein kinase I [K08958; EC 2.7.11.1]
Csnk1g1 (101961379): (RefSeq) casein kinase I isoform X2 [K08958; EC 2.7.11.1]
Csnk1g3 (101961836): (RefSeq) casein kinase I isoform X1 [K08958; EC 2.7.11.1]
Csnk1e (101967743): casein kinase I isoform X2 [K08960; EC 2.7.11.1]
En2 (101960578): homeobox protein engrailed [K09319]
Spopl (101954679): speckle-type POZ protein [K10523]
Spop (101966403): speckle-type POZ protein [K10523]
Hhat (101968546): protein-cysteine N-palmitoyltransferase HHAT [K24678; EC 2.3.1.-]
Disp1 (101955388): protein dispatched 1 [K24680]

This pathway is Hedgehog signaling pathway - fly - Ictidomys tridecemlineatus (thirteen-lined ground squirrel).
KEGG pathway iti04341
Class: Environmental Information Processing > Signal transduction

Hedgehog (Hh) signaling plays essential roles in embryonic development and adult tissue homeostasis. It is first elucidated by genetic studies in Drosophila and the core of the Hh signaling pathway is conserved in evolution. The Hh signaling components include an important complex composed of Cos2, Fu, SuFu and Ci. In the absence of Hh, Ptc inhibits Smo and the complex promotes the formation of the Ci's repressor form CiR. In the presentation of Hh, binding Hh to Ptc relieves Smo repression, which results in Ci's activation and then the increased transcription of Hh target genes in the nucleus.
